A KEGG organism pathway
Organism: Burkholderia diffusa (Prokaryotes > Bacteria > Betaproteobacteria > Burkholderia)
Genes are placed on KEGG's reference pathway by orthology. The organism may not use every step.

Reaction sequence 1
1) Pyruvate + Thiamin diphosphate => 2-(alpha-Hydroxyethyl)thiamine diphosphate. Pyruvate + Thiamin diphosphate <=> 2-(alpha-Hydroxyethyl)thiamine diphosphate + CO2 (R00014, EC 1.2.4.1). Catalysed by pyruvate dehydrogenase E1 component subunit alpha: WI26_28385; pyruvate dehydrogenase E1 component subunit beta: WI26_28380; pyruvate dehydrogenase E1 component: aceE (WI26_10205).
2) 2-(alpha-Hydroxyethyl)thiamine diphosphate + Enzyme N6-(lipoyl)lysine <=> [Dihydrolipoyllysine-residue acetyltransferase] S-acetyldihydrolipoyllysine + Thiamin diphosphate (R03270, EC 1.2.4.1). Catalysed by pyruvate dehydrogenase E1 component subunit alpha: WI26_28385; pyruvate dehydrogenase E1 component subunit beta: WI26_28380; pyruvate dehydrogenase E1 component: aceE.
3) [Dihydrolipoyllysine-residue acetyltransferase] S-acetyldihydrolipoyllysine <=> Acetyl-CoA + Enzyme N6-(dihydrolipoyl)lysine. Acetyl-CoA + Enzyme N6-(dihydrolipoyl)lysine <=> CoA + [Dihydrolipoyllysine-residue acetyltransferase] S-acetyldihydrolipoyllysine (R02569, EC 2.3.1.12). Catalysed by pyruvate dehydrogenase E2 component (dihydrolipoyllysine-residue acetyltransferase): WI26_08705, WI26_10200, WI26_28375.
- Alternative to steps 1-3: Pyruvate => Acetyl-CoA. Pyruvate + CoA + NAD+ <=> Acetyl-CoA + CO2 + NADH + H+ (R00209, EC 1.2.1.104). Catalysed by pyruvate dehydrogenase E1 component subunit alpha: WI26_28385; pyruvate dehydrogenase E1 component subunit beta: WI26_28380; pyruvate dehydrogenase E1 component: aceE; dihydrolipoyl dehydrogenase: WI26_06870, WI26_05720, WI26_10195; pyruvate dehydrogenase E2 component (dihydrolipoyllysine-residue acetyltransferase): WI26_08705, WI26_10200, WI26_28375.
4) Enzyme N6-(dihydrolipoyl)lysine <=> Enzyme N6-(lipoyl)lysine. Enzyme N6-(dihydrolipoyl)lysine + NAD+ <=> Enzyme N6-(lipoyl)lysine + NADH + H+ (R07618, EC 1.8.1.4). Catalysed by dihydrolipoyl dehydrogenase: WI26_06870, WI26_05720, WI26_10195.

Reaction sequence 2
1) Acetyl-CoA <=> Acetyl phosphate. Acetyl-CoA + Orthophosphate <=> CoA + Acetyl phosphate (R00230, EC 2.3.1.8). Catalysed by phosphate acetyltransferase: WI26_28195.
2) Acetyl phosphate <=> Acetate. ATP + Acetate <=> ADP + Acetyl phosphate (R00315, EC 2.7.2.1). Catalysed by acetate kinase: WI26_28170.

Reaction sequence 3
1) Phosphoenolpyruvate + CO2 => Oxaloacetate. Orthophosphate + Oxaloacetate <=> H2O + Phosphoenolpyruvate + CO2 (R00345, EC 4.1.1.31). Catalysed by phosphoenolpyruvate carboxylase: WI26_11685.
2) Oxaloacetate <=> (S)-Malate. (S)-Malate + NAD+ <=> Oxaloacetate + NADH + H+ (R00342, EC 1.1.1.37). Catalysed by malate dehydrogenase: WI26_18400.

Further reactions
- (S)-Malate <=> Pyruvate + CO2. (S)-Malate + NADP+ <=> Pyruvate + CO2 + NADPH + H+ (R00216, EC 1.1.1.40). Catalysed by malate dehydrogenase (oxaloacetate-decarboxylating)(NADP+): WI26_01160, WI26_02680, WI26_24350.
- Pyruvate <=> Phosphoenolpyruvate. ATP + Pyruvate + H2O <=> AMP + Phosphoenolpyruvate + Orthophosphate (R00199, EC 2.7.9.2). Catalysed by pyruvate, water dikinase: WI26_09495, WI26_27945.
- Phosphoenolpyruvate => Pyruvate. ATP + Pyruvate <=> ADP + Phosphoenolpyruvate (R00200, EC 2.7.1.40). Catalysed by pyruvate kinase: WI26_12700.
- Acetyl phosphate => Acetate. Acetyl phosphate + H2O <=> Acetate + Orthophosphate (R00317, EC 3.6.1.7). Catalysed by acylphosphatase: WI26_26245.
- Acetate <=> Acetyl adenylate. ATP + Acetate <=> Diphosphate + Acetyl adenylate (R00316, EC 6.2.1.1). Catalysed by acetyl-CoA synthetase: WI26_06045, WI26_10580, WI26_28390, WI26_23850, WI26_29530, WI26_30110.
- Acetyl adenylate <=> Acetyl-CoA. Acetyl adenylate + CoA <=> AMP + Acetyl-CoA (R00236, EC 6.2.1.1). Catalysed by acetyl-CoA synthetase: WI26_06045, WI26_10580, WI26_28390, WI26_23850, WI26_29530, WI26_30110.
- Acetyl-CoA => Acetoacetyl-CoA. 2 Acetyl-CoA <=> CoA + Acetoacetyl-CoA (R00238, EC 2.3.1.9). Catalysed by acetyl-CoA C-acetyltransferase: WI26_08460, WI26_09040, WI26_13375, WI26_21250, WI26_21280, WI26_26975, WI26_30120.
- Acetyl-CoA => (S)-Malate. (S)-Malate + CoA <=> Acetyl-CoA + H2O + Glyoxylate (R00472, EC 2.3.3.9). Catalysed by malate synthase: WI26_09740, WI26_26645.
- Pyruvate => Acetate. Pyruvate + Ubiquinone + H2O <=> Acetate + Ubiquinol + CO2 (R03145, EC 1.2.5.1). Catalysed by pyruvate dehydrogenase (quinone): WI26_16220, WI26_27720.
- Acetate <=> Acetyl-CoA. Succinyl-CoA + Acetate <=> Acetyl-CoA + Succinate (R10343, EC 2.8.3.18). Catalysed by succinyl-CoA:acetate CoA-transferase: WI26_19350.
- Acetyl-CoA => Malonyl-CoA. ATP + Acetyl-CoA + HCO3- <=> ADP + Orthophosphate + Malonyl-CoA (R00742, EC 6.4.1.2). Catalysed by acetyl-CoA carboxylase, biotin carboxylase subunit: WI26_02555; acetyl-CoA carboxylase carboxyl transferase subunit alpha: WI26_09910; acetyl-CoA carboxylase carboxyl transferase subunit beta: WI26_18575; acetyl-CoA carboxylase biotin carboxyl carrier protein: WI26_02560.
- Acetyl-CoA => alpha-Isopropylmalate. alpha-Isopropylmalate + CoA <=> Acetyl-CoA + 3-Methyl-2-oxobutanoic acid + H2O (R01213, EC 2.3.3.13). Catalysed by 2-isopropylmalate synthase: WI26_10950, WI26_13570.
- (R)-Lactate => Pyruvate. (R)-Lactate + 2 Ferricytochrome c <=> Pyruvate + 2 Ferrocytochrome c + 2 H+ (R00197, EC 1.1.2.4). Catalysed by D-lactate dehydrogenase (cytochrome): WI26_03155.
- (R)-Lactate <=> Pyruvate. (R)-Lactate + NAD+ <=> Pyruvate + NADH + H+ (R00704, EC 1.1.1.28). Catalysed by D-lactate dehydrogenase: WI26_03630.
- Phosphoenolpyruvate => Pyruvate. Nucleoside triphosphate + Pyruvate <=> NDP + Phosphoenolpyruvate (R02320, EC 2.7.1.40). Catalysed by pyruvate kinase: WI26_12700.
- Oxaloacetate <=> Phosphoenolpyruvate. GTP + Oxaloacetate <=> GDP + Phosphoenolpyruvate + CO2 (R00431, EC 4.1.1.32). Catalysed by phosphoenolpyruvate carboxykinase (GTP): WI26_20995.
- Oxaloacetate <=> Phosphoenolpyruvate. ITP + Oxaloacetate <=> IDP + Phosphoenolpyruvate + CO2 (R00726, EC 4.1.1.32). Catalysed by phosphoenolpyruvate carboxykinase (GTP): WI26_20995.
- (S)-Malate <=> Fumarate. (S)-Malate <=> Fumarate + H2O (R01082, EC 4.2.1.2). Catalysed by fumarate hydratase, class I: WI26_10595; fumarate hydratase, class II: WI26_04960.
- (S)-Malate <=> Oxaloacetate. (S)-Malate + FAD <=> Oxaloacetate + FADH2 (R01257, EC 1.1.5.4). Catalysed by malate dehydrogenase (quinone): WI26_16040.
- Ethanol <=> Acetaldehyde. Ethanol + NADP+ <=> Acetaldehyde + NADPH + H+ (R00746, EC 1.1.1.2). Catalysed by alcohol dehydrogenase (NADP+): WI26_15035.
- Acetaldehyde <=> Acetyl-CoA. Acetaldehyde + CoA + NAD+ <=> Acetyl-CoA + NADH + H+ (R00228, EC 1.2.1.10). Catalysed by acetaldehyde dehydrogenase: WI26_30225; acetaldehyde/propanal dehydrogenase: WI26_15990, WI26_21150.
- Acetaldehyde <=> Acetate. Acetaldehyde + NAD+ + H2O <=> Acetate + NADH + H+ (R00710, EC 1.2.1.3). Catalysed by aldehyde dehydrogenase (NAD+): WI26_11655, WI26_08355, WI26_28810, WI26_16505.
- Acetaldehyde <=> Acetate. Acetaldehyde + NADP+ + H2O <=> Acetate + NADPH + H+ (R00711, EC 1.2.1.-). Catalysed by aldehyde dehydrogenase: WI26_00680.
- Ethanol <=> Acetaldehyde. Ethanol + NAD+ <=> Acetaldehyde + NADH + H+ (R00754, EC 1.1.1.1). Catalysed by S-(hydroxymethyl)glutathione dehydrogenase / alcohol dehydrogenase: WI26_29025; alcohol dehydrogenase, propanol-preferring: WI26_20920, WI26_28135.
- (R)-S-Lactoylglutathione => (R)-Lactate. (R)-S-Lactoylglutathione + H2O <=> Glutathione + (R)-Lactate (R01736, EC 3.1.2.6). Catalysed by hydroxyacylglutathione hydrolase: WI26_05900, WI26_01015.
- (R)-Lactaldehyde <=> Methylglyoxal. (R)-Lactaldehyde + NAD+ <=> Methylglyoxal + NADH + H+ (R02527, EC 1.1.1.79). Catalysed by glyoxylate/hydroxypyruvate reductase: WI26_14270, WI26_28875.
- Methylglyoxal => Pyruvate. Methylglyoxal + NAD+ + H2O <=> Pyruvate + NADH + H+ (R00203, EC 1.2.1.22). Catalysed by lactaldehyde dehydrogenase / glycolaldehyde dehydrogenase: WI26_16280.
- (S)-Lactaldehyde => (S)-Lactate. (S)-Lactaldehyde + NAD+ + H2O <=> (S)-Lactate + NADH + H+ (R01446, EC 1.2.1.22). Catalysed by lactaldehyde dehydrogenase / glycolaldehyde dehydrogenase: WI26_16280.
- (R)-S-Lactoylglutathione <=> Methylglyoxal. (R)-S-Lactoylglutathione <=> Glutathione + Methylglyoxal (R02530, EC 4.4.1.5). Catalysed by lactoylglutathione lyase: WI26_13045.
- Ethanol <=> Acetaldehyde. Ethanol + 2 Ferricytochrome c <=> 2 Ferrocytochrome c + Acetaldehyde + 2 H+ (R05198, EC 1.1.2.8). Catalysed by alcohol dehydrogenase (cytochrome c): WI26_29510.
- Ethanol => Acetaldehyde. Ethanol + Ubiquinone <=> Acetaldehyde + Ubiquinol (R09479, EC 1.1.5.5). Catalysed by alcohol dehydrogenase (quinone), cytochrome c subunit: WI26_27690, WI26_20600, WI26_19795.

Other genes on the map
- WI26_08230: D-glycerate dehydrogenase [K00090; EC 1.1.1.79, 1.1.1.81, 1.1.1.215]
- WI26_05035: D-glycerate dehydrogenase [K00090; EC 1.1.1.79, 1.1.1.81, 1.1.1.215]

The pathway described above: Pyruvate metabolism - Burkholderia diffusa
KEGG pathway bdf00620
Class: Metabolism > Carbohydrate metabolism

Modules complete in this genome
- Phosphate acetyltransferase-acetate kinase pathway, acetyl-CoA => acetate (M00579)
- CAM (Crassulacean acid metabolism), dark (M00168)
- Pyruvate oxidation, pyruvate => acetyl-CoA (M00307)
